A KEGG organism pathway
Organism: Flavobacterium oryzicola (Prokaryotes > Bacteria > Bacteroidota > Flavobacterium)
Genes are placed on KEGG's reference pathway by orthology. The organism may not use every step.
Only part of this genome's gene assignments is listed here.

Reactions
  L-Methionine => S-Adenosyl-L-methionine. Orthophosphate + Diphosphate + S-Adenosyl-L-methionine <=> ATP + L-Methionine + H2O (R00177, EC 2.5.1.6). Catalysed by S-adenosylmethionine synthetase: metK (PQ463_20355).

The pathway described above: Biosynthesis of various plant secondary metabolites - Flavobacterium oryzicola
KEGG pathway foy00999
Class: Metabolism > Biosynthesis of other secondary metabolites
